Organism: Schrenkiella parvula
Source: MapMan bin assignment (PLAZA 5.0)

Genes assigned to this bin (1):
- Sp4g16180

MapMan bin: Cell cycle organisation > mitosis and meiosis > meiotic recombination > meiotic initiation > chromosome axis protein (ASY4)
Identifier: 13.3.5.1.6
Parent bin: Cell cycle organisation > mitosis and meiosis > meiotic recombination > meiotic initiation
